Aromatic amino acid biosynthesis in Xiamenia xianingshaonis zg-886

Genome GCF_017945865.1 (Actinomycetota); 18 of 23 orthologous groups present.

- AroGA, 3-deoxy-D-arabino-heptulosonate 7-phosphate (DAHP) synthase (COG2876; EC 2.5.1.54): J7S26_RS06025 (WP_166339186.1, 266 aa)
- AroB, 3-dehydroquinate synthetase (COG0337; EC 4.2.3.4): J7S26_RS01340 (WP_166338077.1, 372 aa)
- AroQ, 3-dehydroquinate dehydratase (COG0757; EC 4.2.1.10): J7S26_RS08580 (WP_315897619.1, 716 aa)
- AroE, Shikimate 5-dehydrogenase (COG0169; EC 1.1.1.25): J7S26_RS06045 (WP_261428470.1, 309 aa)
- AroK, Shikimate kinase (COG0703; EC 2.7.1.71): J7S26_RS00130 (WP_165059742.1, 176 aa), J7S26_RS01345 (WP_166338075.1, 196 aa)
- AroA, 5-enolpyruvylshikimate-3-phosphate synthase (COG0128; EC 2.5.1.19): J7S26_RS02835 (WP_166339603.1, 441 aa)
- AroC, Chorismate synthase (COG0082; EC 4.2.3.5): J7S26_RS01350 (WP_166338073.1, 388 aa)
- PheA, Chorismate mutase (COG1605; EC 5.4.99.5): J7S26_RS06030 (WP_165058738.1, 93 aa)
- PheA2, Prephenate dehydratase (COG0077; EC 4.2.1.51): J7S26_RS02740 (WP_166339590.1, 289 aa)
- TyrA, Prephenate dehydrogenase (COG0287; EC 1.3.1.12): J7S26_RS02830 (WP_166339601.1, 387 aa)
- TrpE, Anthranilate/para-aminobenzoate synthases component I (COG0147): J7S26_RS00875 (WP_166338212.1, 503 aa)
- PabA, Anthranilate/para-aminobenzoate synthase component II (glutamine amidotransferase) (COG0512): J7S26_RS00870 (WP_166338214.1, 229 aa)
- TrpD, Anthranilate phosphoribosyltransferase glycosyltransferase domain (COG0547; EC 2.4.2.18): J7S26_RS00865 (WP_166338217.1, 344 aa)
- TrpF, Phosphoribosylanthranilate isomerase (COG0135; EC 5.3.1.24): J7S26_RS00860 (WP_166338219.1, 583 aa)
- TrpC, Indole-3-glycerol phosphate synthase (COG0134; EC 4.1.1.48): J7S26_RS00860 (WP_166338219.1, 583 aa)
- TrpA, Tryptophan synthase alpha chain (COG0159; EC 4.2.1.20): J7S26_RS00850 (WP_166338223.1, 272 aa)
- TrpB, Tryptophan synthase beta chain (COG0133; EC 4.2.1.20): J7S26_RS00855 (WP_166338221.1, 396 aa)
- TrpB2, Predicted alternative tryptophan synthase beta-subunit (paralog of TrpB) (COG1350; EC 4.2.1.20): J7S26_RS04825 (WP_165061365.1, 461 aa)
Not found in this genome: AroG1 (COG0722), AroG2 (COG3200), AroD (COG0710), AroK2 (COG1685), AroH (COG4401)
